MapMan bin: RNA biosynthesis > DNA-dependent RNA polymerase (Pol) complexes > Pol I-V shared regulatory components > subunit 4
Species: Coffea canephora
Database: MapMan bin assignment (PLAZA 5.0)
Identifier: 15.1.6.2
Parent bin: RNA biosynthesis > DNA-dependent RNA polymerase (Pol) complexes > Pol I-V shared regulatory components

Genes assigned to this bin (2):
- Cc07_g16330
- Cc09_g00160
